Tetrahydrofolate biosynthesis in Paroceanicella profunda

Class: Cofactor biosynthesis. Proteins placed by automatic annotation (unreviewed entries).

Sub-pathway: 7,8-dihydrofolate from 2-amino-4-hydroxy-6-hydroxymethyl-7,8-dihydropteridine diphosphate and 4-aminobenzoate
Step 1 of 2: dihydropteroate synthase (EC 2.5.1.15). Genes: folP (FDP22_14125, A0A5B8G0Y8)
  (7,8-dihydropterin-6-yl)methyl diphosphate + 4-aminobenzoate = 7,8-dihydropteroate + diphosphate [RHEA:19949]
Step 2 of 2: tetrahydrofolate synthase (EC 6.3.2.17); dihydrofolate synthase (EC 6.3.2.12). Genes: FDP22_08255 (A0A5B8G0V6)
  (6S)-5,6,7,8-tetrahydrofolyl-(gamma-L-Glu)(n) + L-glutamate + ATP = (6S)-5,6,7,8-tetrahydrofolyl-(gamma-L-Glu)(n+1) + ADP + phosphate + H(+) [RHEA:10580]
  7,8-dihydropteroate + L-glutamate + ATP = 7,8-dihydrofolate + ADP + phosphate + H(+) [RHEA:23584]
  (6R)-5,10-methylenetetrahydrofolyl-(gamma-L-Glu)(n) + L-glutamate + ATP = (6R)-5,10-methylenetetrahydrofolyl-(gamma-L-Glu)(n+1) + ADP + phosphate + H(+) [RHEA:51912]
  10-formyltetrahydrofolyl-(gamma-L-Glu)(n) + L-glutamate + ATP = 10-formyltetrahydrofolyl-(gamma-L-Glu)(n+1) + ADP + phosphate + H(+) [RHEA:51904]

Not placed at a step:
Other members. Genes: folK (FDP22_10535, A0A5B8G153)
